A KEGG organism pathway
Organism: Panthera tigris altaica (Amur tiger) (Eukaryotes > Animals > Mammals > Carnivora)
Genes are placed on KEGG's reference pathway by orthology. The organism may not use every step.

Interactions and regulation (reference wiring, genes placed by orthology):
- Key: -> activation, -| inhibition, => induced expression, =| repressed expression, --- binding, -+- dissociation, ..> indirect effect, -/- lost interaction, ... state change.
- TLR4/102962241 [TLR2]/102964242 [TLR2] -> MYD88
- TLR4/102962241 [TLR2]/102964242 [TLR2] -> NOS2 (indirect effect)
- MYD88 -> IRAK4
- IRAK4 -> TRAF6
- TRAF6 -> the complex of TAB1/TAB2 + MAP3K7
- the complex of TAB1/TAB2 + MAP3K7 -> NFKBIB/NFKBIA (phosphorylation, indirect effect)
- NFKBIB/NFKBIA -+- NFKB1/RELA
- NFKB1/RELA => IL1A; IL1B; IL12A/IL12B; TNF
- NOS2 -> Nitric oxide
- IL4 -| NOS2 (indirect effect)
- IL10 -| NOS2 (indirect effect)
- C3/102951325 [C3]/102968326 [C3] --- CR1
- CR1 -> PTGS2 (indirect effect)
- PTGS2 -> Prostaglandin E2
- C3/102951325 [C3]/102968326 [C3] --- ITGAM/ITGB2
- ITGAM/ITGB2 -> PTGS2 (indirect effect)
- TGFB1/TGFB2/TGFB3 -| NOS2 (indirect effect)
- 102955538 [FCGR1A]/102959153 [FCGR3] -> MAPK12 group (MAPK12, MAPK11, MAPK13, MAPK14); PTGS2 (indirect effect)
- MAPK12 group => NOS2; IL12A/IL12B
- EEF1A1 group (EEF1A1, EEF1A2, 102959764 [EEF1A], 102966460 [EEF1A]) -> PTPN6
- PTPN6 -| MAPK3/MAPK1; JAK1/JAK2 (dephosphorylation)
- MAPK3/MAPK1 -> ELK1; JUN (phosphorylation)
- ELK1 => FOS
- JAK1/JAK2 -> STAT1 (phosphorylation)
- STAT1 => NOS2; IL12A/IL12B; 102954326 [MHC2] group (102954326 [MHC2], 102954602 [MHC2], 102956041 [MHC2], 102956510 [MHC2], 102958869 [MHC2], 102959725 [MHC2], 102960386 [MHC2], 102961248 [MHC2], 102966493 [MHC2], 102966781 [MHC2], 107178930 [MHC2])
- N-Acylsphingosine -| PRKCB
- N-Acylsphingosine -| MAPK3/MAPK1 (indirect effect)
- PRKCB -> the complex of NCF2 + NCF4 + NCF1
- PRKCB -> MAPK3/MAPK1 (phosphorylation)
- the complex of NCF2 + NCF4 + NCF1 -+- 102950901 [CYBB]
- IFNG --- the complex of IFNGR1 + IFNGR2
- the complex of IFNGR1 + IFNGR2 --- JAK1/JAK2
- the complex of IFNGR1 + IFNGR2 => 102965220 [MARCKSL1] (indirect effect)

Genes:
- NFKB1 (102964232): nuclear factor kappa B subunit 1 [K02580]
- NFKBIB (102948803): NFKB inhibitor beta [K02581]
- TNF (102958919): tumor necrosis factor [K03156]
- TRAF6 (102960157): TNF receptor associated factor 6 [K03175; EC 2.3.2.27]
- EEF1A1 (102952660): eukaryotic translation elongation factor 1 alpha 1 [K03231]
- EEF1A2 (102956206): eukaryotic translation elongation factor 1 alpha 2 [K03231]
- 102959764: elongation factor 1-alpha, oocyte form-like [K03231]
- 102966460: elongation factor 1-alpha, somatic form-like [K03231]
- 102951325: complement C3-like [K03990]
- C3 (102968028): complement C3 [K03990]
- 102968326: complement C3-like [K03990]
- CR1 (102963346): complement receptor type 1 [K04011]
- MAPK3 (102960964): mitogen-activated protein kinase 3 [K04371; EC 2.7.11.24]
- MAPK1 (102964841): mitogen-activated protein kinase 1 [K04371; EC 2.7.11.24]
- ELK1 (102966062): ELK1, ETS transcription factor [K04375]
- FOS (102952769): Fos proto-oncogene, AP-1 transcription factor subunit [K04379]
- IL1A (102951574): interleukin 1 alpha [K04383]
- TAB1 (102950874): TGF-beta activated kinase 1 (MAP3K7) binding protein 1 [K04403]
- TAB2 (102959790): TGF-beta activated kinase 1/MAP3K7 binding protein 2 [K04404]
- MAP3K7 (102963341): mitogen-activated protein kinase kinase kinase 7 [K04427; EC 2.7.11.25]
- MAPK12 (102960306): mitogen-activated protein kinase 12 [K04441; EC 2.7.11.24]
- MAPK11 (102960590): mitogen-activated protein kinase 11 [K04441; EC 2.7.11.24]
- MAPK13 (102968191): mitogen-activated protein kinase 13 [K04441; EC 2.7.11.24]
- MAPK14 (102968482): mitogen-activated protein kinase 14 [K04441; EC 2.7.11.24]
- JAK2 (102950330): Janus kinase 2 [K04447; EC 2.7.10.2]
- JUN (102958666): Jun proto-oncogene, AP-1 transcription factor subunit [K04448]
- IL1B (102951272): interleukin 1 beta [K04519]
- IFNG (102963756): interferon gamma [K04687]
- MYD88 (102952059): myeloid differentiation primary response 88 [K04729]
- IRAK4 (102962570): interleukin 1 receptor associated kinase 4 [K04733; EC 2.7.11.1]
- NFKBIA (102956127): NFKB inhibitor alpha [K04734]
- RELA (102951132): RELA proto-oncogene, NF-kB subunit [K04735]
- IFNGR1 (102952498): interferon gamma receptor 1 [K05132]
- IFNGR2 (102955729): interferon gamma receptor 2 [K05133]
- IL12A (102971802): interleukin 12A [K05406]
- IL12B (102959546): interleukin 12B [K05425]
- IL4 (102963113): interleukin 4 [K05430]
- IL10 (102957558): interleukin 10 [K05443]
- PTPN6 (102951517): protein tyrosine phosphatase, non-receptor type 6 [K05697; EC 3.1.3.48]
- ITGB1 (102967350): integrin subunit beta 1 [K05719]
- ITGAM (102966486): integrin subunit alpha M [K06461]
- 102959153: low affinity immunoglobulin gamma Fc region receptor III-A-like [K06463]
- ITGB2 (102962262): integrin subunit beta 2 [K06464]
- ITGA4 (102966166): integrin subunit alpha 4 [K06483]
- 102955538: high affinity immunoglobulin gamma Fc receptor I-like [K06498]
- 102954326: HLA class II histocompatibility antigen, DP beta 1 chain-like [K06752]
- 102954602: HLA class II histocompatibility antigen, DO alpha chain [K06752]
- 102956041: HLA class II histocompatibility antigen, DM alpha chain [K06752]
- 102956510: HLA class II histocompatibility antigen, DM beta chain [K06752]
- 102958869: HLA class II histocompatibility antigen, DO beta chain-like [K06752]
- 102959725: DLA class II histocompatibility antigen, DR-1 beta chain-like [K06752]
- 102960386: HLA class II histocompatibility antigen, DR alpha chain [K06752]
- 102961248: DLA class II histocompatibility antigen, DR-1 beta chain [K06752]
- 102966493: HLA class II histocompatibility antigen, DP alpha 1 chain [K06752]
- 102966781: DLA class II histocompatibility antigen, DR-1 beta chain-like [K06752]
- 107178930: HLA class II histocompatibility antigen, DR alpha chain-like [K06752]
- NCF2 (102968044): neutrophil cytosolic factor 2 [K08010]
- NCF1 (102958576): neutrophil cytosolic factor 1 [K08011]
- NCF4 (102962789): neutrophil cytosolic factor 4 [K08012]
- 102962241: toll-like receptor 2 [K10159]
- 102964242: toll-like receptor 2 [K10159]
- TLR4 (102959529): toll like receptor 4 [K10160]
- JAK1 (102960189): Janus kinase 1 [K11217; EC 2.7.10.2]
- STAT1 (102953174): signal transducer and activator of transcription 1 [K11220]
- PTGS2 (102948685): prostaglandin-endoperoxide synthase 2 [K11987; EC 1.14.99.1]
- NOS2 (102950049): nitric oxide synthase 2 [K13241; EC 1.14.13.39]
- TGFB1 (102951285): transforming growth factor beta 1 [K13375]
- TGFB2 (102951894): transforming growth factor beta 2 [K13376]
- TGFB3 (102949760): transforming growth factor beta 3 [K13377]
- 102965220: MARCKS-related protein [K13536]
- PRKCB (102952814): protein kinase C beta [K19662; EC 2.7.11.13]
- 102950901: cytochrome b-245 heavy chain [K21421; EC 1.-.-.-]

This pathway is Leishmaniasis - Panthera tigris altaica (Amur tiger).
KEGG pathway ptg05140
Class: Human Diseases > Infectious disease: parasitic

Leishmania is an intracellular protozoan parasite of macrophages that causes visceral, mucosal, and cutaneous diseases. The parasite is transmitted to humans by sandflies, where they survive and proliferate intracellularly by deactivating the macrophage. Successful infection of Leishmania is achieved by alteration of signaling events in the host cell, leading to enhanced production of the autoinhibitory molecules like TGF-beta and decreased induction of cytokines such as IL12 for protective immunity. Nitric oxide production is also inhibited. In addition, defective expression of major histocompatibility complex (MHC) genes silences subsequent T cell activation mediated by macrophages, resulting in abnormal immune responses.
